Organism: Sulfurisphaera tokodaii 7, genome GCF_000011205.1 (Crenarchaeota); 3 of 8 orthologous groups of one pathway present.

- Cls, Phosphatidylserine/phosphatidylglycerophosphate/cardiolipin synthase (COG1502; EC 2.7.8.8): STK_RS07435 (WP_052846541.1, 333 aa)
  a CDP-1,2-diacyl-sn-glycerol + L-serine = a 1,2-diacyl-sn-glycero-3-phospho-L-serine + CMP + H(+)
- PgsA, Phosphatidylglycerophosphate synthase (COG0558; EC 2.7.8.5): STK_RS08010 (WP_010979475.1, 194 aa)
  a CDP-1,2-diacyl-sn-glycerol + sn-glycerol 3-phosphate = a 1,2-diacyl-sn-glycero-3-phospho-(1'-sn-glycero-3'-phosphate) + CMP + H(+)
- PgpB, Membrane-associated phospholipid phosphatase (COG0671; EC 3.1.3.27): STK_RS12300 (WP_010980308.1, 203 aa)
  a 1,2-diacyl-sn-glycero-3-phospho-(1'-sn-glycero-3'-phosphate) + H2O = a 1,2-diacyl-sn-glycero-3-phospho-(1'-sn-glycerol) + phosphate
Not found in this genome: PlsB (COG2937), PlsC (COG0204), CdsA (COG0575), Psd (COG0688), PgpA (COG1267)

Pathway or system: Phospholipid biosynthesis.
